AGORA2 Klebsiella pneumoniae ERR2221121: Transport, periplasmatic (part 1 of 2)
Organism: Klebsiella pneumoniae ERR2221121
445 reactions.
Reactions are grouped by the subsystem they have in other AGORA2 strains.

1. (S)-propane-1,2-diol diffusion extracellular to periplasm
   (S)-propane-1,2-diol [extracellular] ⇌ (S)-propane-1,2-diol [periplasm]

2. S-Propane-1,2-diol facilitated transport, periplasmatic
   (S)-propane-1,2-diol [periplasm] ⇌ (S)-propane-1,2-diol [cytoplasm]

3. Propane-1,3-diol diffusion extracellular to periplasm
   Propane-1,3-diol [extracellular] ⇌ Propane-1,3-diol [periplasm]

4. 1,3-propanediol transporter via diffusion, periplasmatic
   Propane-1,3-diol [periplasm] ⇌ Propane-1,3-diol [cytoplasm]

5. 1,5-Diaminopentane diffusion extracellular to periplasm
   1,5-Diaminopentane [extracellular] ⇌ 1,5-Diaminopentane [periplasm]

6. Lysine/Cadaverine antiporter, periplasmatic
   1,5-Diaminopentane [cytoplasm] + H+ [periplasm] + L-lysine [periplasm] ⇌ 1,5-Diaminopentane [periplasm] + H+ [cytoplasm] + L-lysine [cytoplasm]

7. L-lysine reversible transport via proton symport, periplasmatic
   H+ [periplasm] + L-lysine [periplasm] ⇌ H+ [cytoplasm] + L-lysine [cytoplasm]

8. L-lysine transport out via proton antiport (cytoplasm to extracellular), periplasmatic
   H+ [periplasm] + L-lysine [cytoplasm] → H+ [cytoplasm] + L-lysine [periplasm]

9. L-lysine diffusion extracellular to periplasm
   L-lysine [extracellular] ⇌ L-lysine [periplasm]

10. L-lysine transport via ABC system, periplasmatic, EC 3.6.3.21
   ATP [cytoplasm] + H2O [cytoplasm] + L-lysine [periplasm] → ADP [cytoplasm] + H+ [cytoplasm] + L-lysine [cytoplasm] + phosphate [cytoplasm]

11. 1,5-Diaminopentane (cadaverine) export, periplasmatic
   1,5-Diaminopentane [cytoplasm] → 1,5-Diaminopentane [periplasm]

12. meso-2,6-Diaminoheptanedioate diffusion extracellular to periplasm
   meso-2,6-Diaminoheptanedioate [extracellular] ⇌ meso-2,6-Diaminoheptanedioate [periplasm]

13. meso-2,6-Diaminoheptanedioate transport via proton symport, reversible, periplasmatic
   meso-2,6-Diaminoheptanedioate [periplasm] + H+ [periplasm] ⇌ meso-2,6-Diaminoheptanedioate [cytoplasm] + H+ [cytoplasm]

14. 2-Dehydro-3-deoxy-D-gluconate diffusion extracellular to periplasm
   2-Dehydro-3-deoxy-D-gluconate [extracellular] ⇌ 2-Dehydro-3-deoxy-D-gluconate [periplasm]

15. 2-dehydro-3-deoxy-D-gluconate transport via proton symport, reversible, periplasmatic
   2-Dehydro-3-deoxy-D-gluconate [periplasm] + H+ [periplasm] ⇌ 2-Dehydro-3-deoxy-D-gluconate [cytoplasm] + H+ [cytoplasm]

16. 2-Hydroxyphenylacetate diffusion extracellular to periplasm
   2-Hydroxyphenylacetate [extracellular] ⇌ 2-Hydroxyphenylacetate [periplasm]

17. 2-Hydroxyphenylacetate transport in via proton symport reversible, periplasmatic
   2-Hydroxyphenylacetate [periplasm] + H+ [periplasm] ⇌ 2-Hydroxyphenylacetate [cytoplasm] + H+ [cytoplasm]

18. (3,4-dihydroxyphenyl)acetate diffusion extracellular to periplasm
   (3,4-dihydroxyphenyl)acetate [extracellular] ⇌ (3,4-dihydroxyphenyl)acetate [periplasm]

19. (3,4-dihydroxyphenyl)acetate transport in via proton symport reversible, periplasmatic
   (3,4-dihydroxyphenyl)acetate [periplasm] + H+ [periplasm] ⇌ (3,4-dihydroxyphenyl)acetate [cytoplasm] + H+ [cytoplasm]

20. 3-Hydroxyphenylacetate diffusion extracellular to periplasm
   3-Hydroxyphenylacetate [extracellular] ⇌ 3-Hydroxyphenylacetate [periplasm]

21. 3-Hydroxyphenylacetate transport in via proton symport reversible, periplasmatic
   3-Hydroxyphenylacetate [periplasm] + H+ [periplasm] ⇌ 3-Hydroxyphenylacetate [cytoplasm] + H+ [cytoplasm]

22. 4-Aminobutanoate diffusion extracellular to periplasm
   4-Aminobutanoate [extracellular] ⇌ 4-Aminobutanoate [periplasm]

23. Transport of 4-Aminobutyrate  via Proton Symport, Reversible, periplasmatic
   4-Aminobutanoate [periplasm] + H+ [periplasm] ⇌ 4-Aminobutanoate [cytoplasm] + H+ [cytoplasm]

24. (4-hydroxyphenyl)acetaldehyde diffusion extracellular to periplasm
   (4-hydroxyphenyl)acetaldehyde [extracellular] ⇌ (4-hydroxyphenyl)acetaldehyde [periplasm]

25. (4-hydroxyphenyl)acetaldehyde transport in via proton symport reversible, periplasmatic
   (4-hydroxyphenyl)acetaldehyde [periplasm] + H+ [periplasm] ⇌ (4-hydroxyphenyl)acetaldehyde [cytoplasm] + H+ [cytoplasm]

26. L-arabinitol diffusion extracellular to periplasm
   L-arabinitol [extracellular] ⇌ L-arabinitol [periplasm]

27. L-Arabitol Transport in via Proton Symporter, periplasmatic
   L-arabinitol [periplasm] + H+ [periplasm] ⇌ L-arabinitol [cytoplasm] + H+ [cytoplasm]

28. acetaldehyde diffusion extracellular to periplasm
   Acetaldehyde [extracellular] ⇌ Acetaldehyde [periplasm]

29. Acetaldehyde Reversible Transport, periplasmatic
   Acetaldehyde [periplasm] ⇌ Acetaldehyde [cytoplasm]

30. N-acetyl-D-glucosamine diffusion extracellular to periplasm
   N-acetyl-D-glucosamine [extracellular] ⇌ N-acetyl-D-glucosamine [periplasm]

31. N-Acetyl-D-glucosamine transport via PEP:Pyr PTS, periplasmatic
   N-acetyl-D-glucosamine [periplasm] + Phosphoenolpyruvate [cytoplasm] → N-acetyl-D-glucosamine 6-phosphate(2-) [cytoplasm] + Pyruvate [cytoplasm]

32. (R)-Acetoin diffusion extracellular to periplasm
   (R)-Acetoin [extracellular] ⇌ (R)-Acetoin [periplasm]

33. R acetoin diffusion, periplasmatic
   (R)-Acetoin [periplasm] ⇌ (R)-Acetoin [cytoplasm]

34. acetate diffusion extracellular to periplasm
   Acetate [extracellular] ⇌ Acetate [periplasm]

35. acetate transporter, periplasmatic
   Acetate [periplasm] ⇌ Acetate [cytoplasm]

36. Adenosine diffusion extracellular to periplasm
   Adenosine [extracellular] ⇌ Adenosine [periplasm]

37. Adenosine Transport Cnt3, periplasmatic
   Adenosine [periplasm] + H+ [periplasm] ⇌ Adenosine [cytoplasm] + H+ [cytoplasm]

38. Adenosylcobalamin diffusion extracellular to periplasm
   Adenosylcobalamin [extracellular] ⇌ Adenosylcobalamin [periplasm]

39. Adenosylcobalamin transport via ABC system, periplasmatic
   Adenosylcobalamin [periplasm] + ATP [cytoplasm] + H2O [cytoplasm] → Adenosylcobalamin [cytoplasm] + ADP [cytoplasm] + H+ [cytoplasm] + phosphate [cytoplasm]

40. Release of B12 by SIMPle Diffusion, periplasmatic
   Adenosylcobalamin [cytoplasm] → Adenosylcobalamin [periplasm]

41. 2-Oxoglutarate diffusion extracellular to periplasm
   2-Oxoglutarate [extracellular] ⇌ 2-Oxoglutarate [periplasm]

42. 2-oxoglutarate reversible transport via symport, periplasmatic
   2-Oxoglutarate [periplasm] + H+ [periplasm] ⇌ 2-Oxoglutarate [cytoplasm] + H+ [cytoplasm]

43. L-alanyl-L-aspartate diffusion extracellular to periplasm
   L-alanyl-L-aspartate [extracellular] ⇌ L-alanyl-L-aspartate [periplasm]

44. L-alanyl-L-aspartate transport via ABC system, periplasmatic
   L-alanyl-L-aspartate [periplasm] + ATP [cytoplasm] + H2O [cytoplasm] → ADP [cytoplasm] + L-alanyl-L-aspartate [cytoplasm] + H+ [cytoplasm] + phosphate [cytoplasm]

45. L-alanyl-L-glutamine diffusion extracellular to periplasm
   L-alanyl-L-glutamine [extracellular] ⇌ L-alanyl-L-glutamine [periplasm]

46. L-alanyl-L-glutamine transport via ABC system, periplasmatic
   L-alanyl-L-glutamine [periplasm] + ATP [cytoplasm] + H2O [cytoplasm] → ADP [cytoplasm] + L-alanyl-L-glutamine [cytoplasm] + H+ [cytoplasm] + phosphate [cytoplasm]

47. L-alanyl-L-glutamate diffusion extracellular to periplasm
   L-alanyl-L-glutamate [extracellular] ⇌ L-alanyl-L-glutamate [periplasm]

48. L-alanyl-L-glutamate transport via ABC system, periplasmatic
   L-alanyl-L-glutamate [periplasm] + ATP [cytoplasm] + H2O [cytoplasm] → ADP [cytoplasm] + L-alanyl-L-glutamate [cytoplasm] + H+ [cytoplasm] + phosphate [cytoplasm]

49. L-alanylglycine diffusion extracellular to periplasm
   L-alanylglycine [extracellular] ⇌ L-alanylglycine [periplasm]

50. L-alanylglycine transport via ABC system, periplasmatic
   L-alanylglycine [periplasm] + ATP [cytoplasm] + H2O [cytoplasm] → ADP [cytoplasm] + L-alanylglycine [cytoplasm] + H+ [cytoplasm] + phosphate [cytoplasm]

51. L-alanyl-L-histidine diffusion extracellular to periplasm
   L-alanyl-L-histidine [extracellular] ⇌ L-alanyl-L-histidine [periplasm]

52. L-alanyl-L-histidine transport via ABC system, periplasmatic
   L-alanyl-L-histidine [periplasm] + ATP [cytoplasm] + H2O [cytoplasm] → ADP [cytoplasm] + L-alanyl-L-histidine [cytoplasm] + H+ [cytoplasm] + phosphate [cytoplasm]

53. L-alanyl-L-leucine diffusion extracellular to periplasm
   L-alanyl-L-leucine [extracellular] ⇌ L-alanyl-L-leucine [periplasm]

54. L-alanyl-L-leucine transport via ABC system, periplasmatic
   L-alanyl-L-leucine [periplasm] + ATP [cytoplasm] + H2O [cytoplasm] → ADP [cytoplasm] + L-alanyl-L-leucine [cytoplasm] + H+ [cytoplasm] + phosphate [cytoplasm]

55. L-alanyl-L-threonine diffusion extracellular to periplasm
   L-alanyl-L-threonine [extracellular] ⇌ L-alanyl-L-threonine [periplasm]

56. L-alanyl-L-threonine transport via ABC system, periplasmatic
   L-alanyl-L-threonine [periplasm] + ATP [cytoplasm] + H2O [cytoplasm] → ADP [cytoplasm] + L-alanyl-L-threonine [cytoplasm] + H+ [cytoplasm] + phosphate [cytoplasm]

57. D-alanine diffusion extracellular to periplasm
   D-alanine [extracellular] ⇌ D-alanine [periplasm]

58. D-Alanine Transport via Proton Symport, periplasmatic
   D-alanine [periplasm] + H+ [periplasm] ⇌ D-alanine [cytoplasm] + H+ [cytoplasm]

59. L-alanine diffusion extracellular to periplasm
   L-alanine [extracellular] ⇌ L-alanine [periplasm]

60. L-Alanine Reversible Transport via Proton Symport, periplasmatic
   L-alanine [periplasm] + H+ [periplasm] ⇌ L-alanine [cytoplasm] + H+ [cytoplasm]

61. Allantoin diffusion extracellular to periplasm
   Allantoin [extracellular] ⇌ Allantoin [periplasm]

62. Allatoin transport in via proton symport, periplasmatic
   Allantoin [periplasm] + H+ [periplasm] ⇌ Allantoin [cytoplasm] + H+ [cytoplasm]

63. L-arabinose diffusion extracellular to periplasm
   L-arabinose [extracellular] ⇌ L-arabinose [periplasm]

64. L-arabinose transport via ABC system, periplasmatic, EC 3.6.3.17
   L-arabinose [periplasm] + ATP [cytoplasm] + H2O [cytoplasm] → ADP [cytoplasm] + L-arabinose [cytoplasm] + H+ [cytoplasm] + phosphate [cytoplasm]

65. Arbutin diffusion extracellular to periplasm
   Arbutin [extracellular] ⇌ Arbutin [periplasm]

66. arbutin transport via PEP:Pyr PTS, periplasmatic
   Arbutin [periplasm] + Phosphoenolpyruvate [cytoplasm] → Arbutin 6-phosphate [cytoplasm] + Pyruvate [cytoplasm]

67. L-arginine diffusion extracellular to periplasm
   L-arginine [extracellular] ⇌ L-arginine [periplasm]

68. L-arginine transport via ABC system, periplasmatic, EC 3.6.3.21
   L-arginine [periplasm] + ATP [cytoplasm] + H2O [cytoplasm] → ADP [cytoplasm] + L-arginine [cytoplasm] + H+ [cytoplasm] + phosphate [cytoplasm]

69. Y+Lat2 Utilized Transport, periplasmatic
   L-arginine [periplasm] + Ornithine [cytoplasm] ⇌ L-arginine [cytoplasm] + Ornithine [periplasm]

70. ornithine transport via ABC system, periplasmatic, EC 3.6.3.21
   ATP [cytoplasm] + H2O [cytoplasm] + Ornithine [periplasm] → ADP [cytoplasm] + H+ [cytoplasm] + Ornithine [cytoplasm] + phosphate [cytoplasm]

71. Ornithine diffusion extracellular to periplasm
   Ornithine [extracellular] ⇌ Ornithine [periplasm]

72. arsenite diffusion extracellular to periplasm
   arsenite [extracellular] ⇌ arsenite [periplasm]

73. arsenite transport via diffusion, periplasmatic
   arsenite [periplasm] ⇌ arsenite [cytoplasm]

74. arsenate diffusion extracellular to periplasm
   arsenate [extracellular] ⇌ arsenate [periplasm]

75. Arsenate transport via permease, periplasmatic
   arsenate [periplasm] ⇌ arsenate [cytoplasm]

76. L-aspartate diffusion extracellular to periplasm
   L-aspartate [extracellular] ⇌ L-aspartate [periplasm]

77. L-aspartate transport via ABC system, periplasmatic, EC 3.6.3.21
   L-aspartate [periplasm] + ATP [cytoplasm] + H2O [cytoplasm] → ADP [cytoplasm] + L-aspartate [cytoplasm] + H+ [cytoplasm] + phosphate [cytoplasm]

78. Aspartate transport via proton symport (2 H) irreversible, periplasmatic
   L-aspartate [periplasm] + 2 H+ [periplasm] → L-aspartate [cytoplasm] + 2 H+ [cytoplasm]

79. L-asparate transport via proton symport (3 H), periplasmatic
   L-aspartate [periplasm] + 3 H+ [periplasm] → L-aspartate [cytoplasm] + 3 H+ [cytoplasm]

80. (R)-3-hydroxybutyrate diffusion extracellular to periplasm
   (R)-3-hydroxybutyrate [extracellular] ⇌ (R)-3-hydroxybutyrate [periplasm]

81. Transport of (R)-3-hydroxybutanoate [extraorganism-cytosol](passive), periplasmatic
   (R)-3-hydroxybutyrate [periplasm] ⇌ (R)-3-hydroxybutyrate [cytoplasm]

82. R 2 3 Butanediol diffusion extracellular to periplasm
   R R 2 3 Butanediol [extracellular] ⇌ R R 2 3 Butanediol [periplasm]

83. R R butanediol transport inout via diffusion reversible, periplasmatic
   R R 2 3 Butanediol [cytoplasm] ⇌ R R 2 3 Butanediol [periplasm]

84. butanesulfonate diffusion extracellular to periplasm
   butanesulfonate [extracellular] ⇌ butanesulfonate [periplasm]

85. butanesulfonate transport via ABC system, periplasmatic
   ATP [cytoplasm] + butanesulfonate [periplasm] + H2O [cytoplasm] → ADP [cytoplasm] + butanesulfonate [cytoplasm] + H+ [cytoplasm] + phosphate [cytoplasm]

86. Benzamide transport via proton symport, periplasm
   Benzamide [periplasm] + H+ [periplasm] ⇌ Benzamide [cytoplasm] + H+ [cytoplasm]

87. beta-glucuronidase reaction product export Benzoate, periplasmatic
   benzoate [cytoplasm] → benzoate [periplasm]

88. benzoate diffusion extracellular to periplasm
   benzoate [extracellular] ⇌ benzoate [periplasm]

89. calcium(2+) diffusion extracellular to periplasm, EC 3.6.3.8
   calcium(2+) [extracellular] ⇌ calcium(2+) [periplasm]

90. Calcium transport via proton antiport, irreversible, periplasmatic
   calcium(2+) [periplasm] + H+ [cytoplasm] → calcium(2+) [cytoplasm] + H+ [periplasm]

91. Cob(I)alamin diffusion extracellular to periplasm
   Cob(I)alamin [extracellular] ⇌ Cob(I)alamin [periplasm]

92. Cob(1)alamin transport via ABC system, periplasmatic, EC 3.6.3.33
   ATP [cytoplasm] + Cob(I)alamin [periplasm] + H2O [cytoplasm] → ADP [cytoplasm] + Cob(I)alamin [cytoplasm] + H+ [cytoplasm] + phosphate [cytoplasm]

93. Cobalamin secretion, periplasmatic
   Cob(I)alamin [cytoplasm] → Cob(I)alamin [periplasm]

94. Cob(II)alamin diffusion extracellular to periplasm
   Cob(II)alamin [extracellular] ⇌ Cob(II)alamin [periplasm]

95. Cob(II)alamin transport via ABC system, periplasmatic
   ATP [cytoplasm] + Cob(II)alamin [periplasm] + H2O [cytoplasm] → ADP [cytoplasm] + Cob(II)alamin [cytoplasm] + H+ [cytoplasm] + phosphate [cytoplasm]

96. cadmium transport out via ABC system, periplasmatic
   ATP [cytoplasm] + Cadmium [cytoplasm] + H2O [cytoplasm] → ADP [cytoplasm] + Cadmium [periplasm] + H+ [cytoplasm] + phosphate [cytoplasm]

97. Cadmium diffusion extracellular to periplasm
   Cadmium [extracellular] ⇌ Cadmium [periplasm]

98. cellobiose diffusion extracellular to periplasm
   cellobiose [extracellular] ⇌ cellobiose [periplasm]

99. cellobiose transport via PEPPyr PTS, periplasmatic
   cellobiose [periplasm] + Phosphoenolpyruvate [cytoplasm] → 6-Phospho-beta-D-glucosyl-(1,4)-D-glucose [cytoplasm] + Pyruvate [cytoplasm]

100. L-cysteinylglycine diffusion extracellular to periplasm
   L-cysteinylglycine [extracellular] ⇌ L-cysteinylglycine [periplasm]

101. L-cysteinylglycine transport via ABC system, periplasmatic
   ATP [cytoplasm] + L-cysteinylglycine [periplasm] + H2O [cytoplasm] → ADP [cytoplasm] + L-cysteinylglycine [cytoplasm] + H+ [cytoplasm] + phosphate [cytoplasm]

102. Choline diffusion extracellular to periplasm
   Choline [extracellular] ⇌ Choline [periplasm]

103. choline transport via proton symport, reversible, periplasmatic
   Choline [periplasm] + H+ [periplasm] ⇌ Choline [cytoplasm] + H+ [cytoplasm]

104. Citrate diffusion extracellular to periplasm
   Citrate [extracellular] ⇌ Citrate [periplasm]

105. citrate transport in via proton symport, periplasmatic
   Citrate [periplasm] + H+ [periplasm] → Citrate [cytoplasm] + H+ [cytoplasm]

106. iron (III) dicitrate transport via ABC system, periplasmatic
   ATP [cytoplasm] + 2 Citrate [periplasm] + Fe3+ [periplasm] + H2O [cytoplasm] → ADP [cytoplasm] + 2 Citrate [cytoplasm] + Fe3+ [cytoplasm] + H+ [cytoplasm] + phosphate [cytoplasm]

107. Chloride diffusion extracellular to periplasm
   Chloride [extracellular] ⇌ Chloride [periplasm]

108. Major Facilitator(MFS) TCDB:2.A.1.14.6, periplasmatic
   Chloride [periplasm] ⇌ Chloride [cytoplasm]

109. carbon dioxide diffusion extracellular to periplasm
   CO2 [extracellular] ⇌ CO2 [periplasm]

110. CO2 Transporter via Diffusion, periplasmatic
   CO2 [periplasm] ⇌ CO2 [cytoplasm]

111. Co2+ diffusion extracellular to periplasm
   Co2+ [extracellular] ⇌ Co2+ [periplasm]

112. cobalt transport in/out via permease (no H+), periplasmatic
   Co2+ [cytoplasm] ⇌ Co2+ [periplasm]

113. cytosine diffusion extracellular to periplasm
   cytosine [extracellular] ⇌ cytosine [periplasm]

114. cytosine transport in via proton symport, periplasmatic
   cytosine [periplasm] + H+ [periplasm] → cytosine [cytoplasm] + H+ [cytoplasm]

115. Cu2+ diffusion extracellular to periplasm
   Cu2+ [extracellular] ⇌ Cu2+ [periplasm]

116. Copper transport via ABC system, periplasmatic
   ATP [cytoplasm] + Cu2+ [periplasm] + H2O [cytoplasm] → ADP [cytoplasm] + Cu2+ [cytoplasm] + H+ [cytoplasm] + phosphate [cytoplasm]

117. Copper export via ATPase, periplasmatic
   ATP [cytoplasm] + Cu2+ [cytoplasm] + H2O [cytoplasm] → ADP [cytoplasm] + Cu2+ [periplasm] + H+ [cytoplasm] + phosphate [cytoplasm]

118. Cytidine diffusion extracellular to periplasm
   Cytidine [extracellular] ⇌ Cytidine [periplasm]

119. Cytidine Transport in via Proton Symport, Reversible, periplasmatic
   Cytidine [periplasm] + H+ [periplasm] ⇌ Cytidine [cytoplasm] + H+ [cytoplasm]

120. diacetyl transport out via proton antiport, periplasmatic
   Diacetyl [cytoplasm] + H+ [periplasm] → Diacetyl [periplasm] + H+ [cytoplasm]

121. Diacetyl diffusion extracellular to periplasm
   Diacetyl [extracellular] ⇌ Diacetyl [periplasm]

122. 2-deoxyadenosine diffusion extracellular to periplasm
   2-deoxyadenosine [extracellular] ⇌ 2-deoxyadenosine [periplasm]

123. deoxyadenosine transport in via proton symport reversible, periplasmatic
   2-deoxyadenosine [periplasm] + H+ [periplasm] ⇌ 2-deoxyadenosine [cytoplasm] + H+ [cytoplasm]

124. Deoxycytidine diffusion extracellular to periplasm
   Deoxycytidine [extracellular] ⇌ Deoxycytidine [periplasm]

125. deoxycytidine transport in via proton symport reversible, periplasmatic
   Deoxycytidine [periplasm] + H+ [periplasm] ⇌ Deoxycytidine [cytoplasm] + H+ [cytoplasm]

126. Deoxyguanosine diffusion extracellular to periplasm
   Deoxyguanosine [extracellular] ⇌ Deoxyguanosine [periplasm]

127. deoxyguanosine transport in via proton symport, periplasmatic
   Deoxyguanosine [periplasm] + H+ [periplasm] → Deoxyguanosine [cytoplasm] + H+ [cytoplasm]

128. 2,3-dihydroxicinnamic acid diffusion extracellular to periplasm
   2,3-dihydroxicinnamic acid [extracellular] ⇌ 2,3-dihydroxicinnamic acid [periplasm]

129. 2,3-dihydroxicinnamic acid transport in via proton symport reversible, periplasmatic
   2,3-dihydroxicinnamic acid [periplasm] + H+ [periplasm] ⇌ 2,3-dihydroxicinnamic acid [cytoplasm] + H+ [cytoplasm]

130. 3-(2,3-Dihydroxyphenyl)propanoate diffusion extracellular to periplasm
   3-(2,3-Dihydroxyphenyl)propanoate [extracellular] ⇌ 3-(2,3-Dihydroxyphenyl)propanoate [periplasm]

131. 3-(2,3-Dihydroxyphenyl)propanoate transport in via proton symport reversible, periplasmatic
   3-(2,3-Dihydroxyphenyl)propanoate [periplasm] + H+ [periplasm] ⇌ 3-(2,3-Dihydroxyphenyl)propanoate [cytoplasm] + H+ [cytoplasm]

132. Deoxyinosine diffusion extracellular to periplasm
   Deoxyinosine [extracellular] ⇌ Deoxyinosine [periplasm]

133. deoxyinosine transport in via proton symport, periplasmatic
   Deoxyinosine [periplasm] + H+ [periplasm] → Deoxyinosine [cytoplasm] + H+ [cytoplasm]

134. 2-deoxy-D-ribose diffusion extracellular to periplasm
   2-deoxy-D-ribose [extracellular] ⇌ 2-deoxy-D-ribose [periplasm]

135. Deoxyribose transport via ABC system, periplasmatic
   ATP [cytoplasm] + 2-deoxy-D-ribose [periplasm] + H2O [cytoplasm] → ADP [cytoplasm] + 2-deoxy-D-ribose [cytoplasm] + H+ [cytoplasm] + phosphate [cytoplasm]

136. Deoxyuridine diffusion extracellular to periplasm
   Deoxyuridine [extracellular] ⇌ Deoxyuridine [periplasm]

137. deoxyuridine transport in via proton symport, periplasmatic
   Deoxyuridine [periplasm] + H+ [periplasm] → Deoxyuridine [cytoplasm] + H+ [cytoplasm]

138. etha[c] diffusion extracellular to periplasm
   Ethanolamine [extracellular] ⇌ Ethanolamine [periplasm]

139. Ethanolamine transport in via proton symport, periplasmatic
   Ethanolamine [periplasm] + H+ [periplasm] → Ethanolamine [cytoplasm] + H+ [cytoplasm]

140. ethanesulfonate diffusion extracellular to periplasm
   ethanesulfonate [extracellular] ⇌ ethanesulfonate [periplasm]

141. ethanesulfonate transport via ABC system, periplasmatic
   ATP [cytoplasm] + ethanesulfonate [periplasm] + H2O [cytoplasm] → ADP [cytoplasm] + ethanesulfonate [cytoplasm] + H+ [cytoplasm] + phosphate [cytoplasm]

142. ethanol diffusion extracellular to periplasm
   Ethanol [extracellular] ⇌ Ethanol [periplasm]

143. ethanol reversible transport via proton symport, periplasmatic
   Ethanol [periplasm] + H+ [periplasm] ⇌ Ethanol [cytoplasm] + H+ [cytoplasm]

144. formaldehyde diffusion extracellular to periplasm
   formaldehyde [extracellular] ⇌ formaldehyde [periplasm]

145. Free Diffusion, periplasmatic
   formaldehyde [periplasm] ⇌ formaldehyde [cytoplasm]

146. Fe2+ diffusion extracellular to periplasm
   Fe2+ [extracellular] ⇌ Fe2+ [periplasm]

147. iron (II) transport via ABC system, periplasmatic
   ATP [cytoplasm] + Fe2+ [periplasm] + H2O [cytoplasm] → ADP [cytoplasm] + Fe2+ [cytoplasm] + H+ [cytoplasm] + phosphate [cytoplasm]

148. Fe3+ diffusion extracellular to periplasm
   Fe3+ [extracellular] ⇌ Fe3+ [periplasm]

149. iron (III) transport via ABC system, periplasmatic, EC 3.6.3.30
   ATP [cytoplasm] + Fe3+ [periplasm] + H2O [cytoplasm] → ADP [cytoplasm] + Fe3+ [cytoplasm] + H+ [cytoplasm] + phosphate [cytoplasm]

150. iron III transport, periplasmatic
   Fe3+ [periplasm] → Fe3+ [cytoplasm]

151. Ferrichrome diffusion extracellular to periplasm
   Ferrichrome [extracellular] ⇌ Ferrichrome [periplasm]

152. Ferrichrome transport via ABC module, periplasmatic, EC 3.6.3.34
   ATP [cytoplasm] + Ferrichrome [periplasm] + H2O [cytoplasm] → ADP [cytoplasm] + Ferrichrome [cytoplasm] + H+ [cytoplasm] + phosphate [cytoplasm]

153. Formate diffusion extracellular to periplasm
   Formate [extracellular] ⇌ Formate [periplasm]

154. formate transport in via proton symport, periplasmatic
   Formate [periplasm] + H+ [periplasm] ⇌ Formate [cytoplasm] + H+ [cytoplasm]

155. D-Fructose diffusion extracellular to periplasm
   D-Fructose [extracellular] ⇌ D-Fructose [periplasm]

156. D-fructose transport via PEP:Pyr PTS, periplasmatic
   D-Fructose [periplasm] + Phosphoenolpyruvate [cytoplasm] → D-Fructose 1-phosphate [cytoplasm] + Pyruvate [cytoplasm]

157. Transport of D-Fructose via Uniport, periplasmatic
   D-Fructose [periplasm] ⇌ D-Fructose [cytoplasm]

158. L-Fucose 1-phosphate diffusion extracellular to periplasm
   L-Fucose 1-phosphate [extracellular] ⇌ L-Fucose 1-phosphate [periplasm]

159. Fucose 1-phosphate transport via phosphate antiport, periplasmatic
   L-Fucose 1-phosphate [periplasm] + 2 phosphate [cytoplasm] ⇌ L-Fucose 1-phosphate [cytoplasm] + 2 phosphate [periplasm]

160. L-fucose diffusion extracellular to periplasm
   L-fucose [extracellular] ⇌ L-fucose [periplasm]

161. L-fucose transport via proton symport (2 per proton), periplasmatic
   2 L-fucose [periplasm] + H+ [periplasm] ⇌ 2 L-fucose [cytoplasm] + H+ [cytoplasm]

162. Fumarate diffusion extracellular to periplasm
   Fumarate [extracellular] ⇌ Fumarate [periplasm]

163. Fumarate transport via proton symport (2 H), periplasmatic
   Fumarate [periplasm] + 2 H+ [periplasm] → Fumarate [cytoplasm] + 2 H+ [cytoplasm]

164. Fumarate transport via diffusion, periplasmatic
   Fumarate [cytoplasm] ⇌ Fumarate [periplasm]

165. D-Glucose 6-phosphate diffusion extracellular to periplasm
   D-Glucose 6-phosphate [extracellular] ⇌ D-Glucose 6-phosphate [periplasm]

166. Glucose-6-phosphate transport via phosphate antiport, periplasmatic
   D-Glucose 6-phosphate [periplasm] + 2 phosphate [cytoplasm] → D-Glucose 6-phosphate [cytoplasm] + 2 phosphate [periplasm]

167. D-Galactonate diffusion extracellular to periplasm
   D-Galactonate [extracellular] ⇌ D-Galactonate [periplasm]

168. D-galactonate transport via proton symport, reversible, periplasmatic
   D-Galactonate [periplasm] + H+ [periplasm] ⇌ D-Galactonate [cytoplasm] + H+ [cytoplasm]

169. D-Galactarate diffusion extracellular to periplasm
   D-Galactarate [extracellular] ⇌ D-Galactarate [periplasm]

170. galactarate transport in via proton symport, periplasmatic
   D-Galactarate [periplasm] + H+ [periplasm] ⇌ D-Galactarate [cytoplasm] + H+ [cytoplasm]

171. galactitol diffusion extracellular to periplasm
   galactitol [extracellular] ⇌ galactitol [periplasm]

172. Galactitol transport via PEP:Pyr PTS, periplasmatic
   galactitol [periplasm] + Phosphoenolpyruvate [cytoplasm] → Galactitol 1-phosphate [cytoplasm] + Pyruvate [cytoplasm]

173. galacturonate transport in via proton symport, periplasmatic
   D-Galacturonate [cytoplasm] + H+ [cytoplasm] ⇌ D-Galacturonate [periplasm] + H+ [periplasm]

174. D-Galacturonate diffusion extracellular to periplasm
   D-Galacturonate [extracellular] ⇌ D-Galacturonate [periplasm]

175. D-Galactose diffusion extracellular to periplasm
   D-Galactose [extracellular] ⇌ D-Galactose [periplasm]

176. D-galactose transport via ABC system, periplasmatic, EC 3.6.3.17
   ATP [cytoplasm] + D-Galactose [periplasm] + H2O [cytoplasm] → ADP [cytoplasm] + D-Galactose [cytoplasm] + H+ [cytoplasm] + phosphate [cytoplasm]

177. D-Galactose Transport via Proton Symport, periplasmatic
   D-Galactose [periplasm] + 2 H+ [periplasm] ⇌ D-Galactose [cytoplasm] + 2 H+ [cytoplasm]

178. D-Glucosamine diffusion extracellular to periplasm
   D-Glucosamine [extracellular] ⇌ D-Glucosamine [periplasm]

179. D-glucosamine transport via PEP:Pyr PTS, periplasmatic
   D-Glucosamine [periplasm] + Phosphoenolpyruvate [cytoplasm] → D-Glucosamine 6-phosphate [cytoplasm] + Pyruvate [cytoplasm]

180. glycolaldehyde diffusion extracellular to periplasm
   glycolaldehyde [extracellular] ⇌ glycolaldehyde [periplasm]

181. Glycoaldehydye reversible transport, periplasmatic
   glycolaldehyde [periplasm] ⇌ glycolaldehyde [cytoplasm]

182. D-gluconate diffusion extracellular to periplasm
   D-gluconate [extracellular] ⇌ D-gluconate [periplasm]

183. D-gluconate transport via proton symport, reversible, periplasmatic
   D-gluconate [periplasm] + H+ [periplasm] ⇌ D-gluconate [cytoplasm] + H+ [cytoplasm]

184. D-glucarate(2-) diffusion extracellular to periplasm
   D-glucarate(2-) [extracellular] ⇌ D-glucarate(2-) [periplasm]

185. glucarate transport in via proton symport, periplasmatic
   D-glucarate(2-) [periplasm] + H+ [periplasm] ⇌ D-glucarate(2-) [cytoplasm] + H+ [cytoplasm]

186. D-glucuronate diffusion extracellular to periplasm
   D-glucuronate [extracellular] ⇌ D-glucuronate [periplasm]

187. glucuronate transport in via proton symport, periplasmatic
   D-glucuronate [periplasm] + H+ [periplasm] ⇌ D-glucuronate [cytoplasm] + H+ [cytoplasm]

188. D-glucose diffusion extracellular to periplasm
   D-glucose [extracellular] ⇌ D-glucose [periplasm]

189. D-glucose transport via ABC system, periplasmatic, EC 3.6.3.17
   ATP [cytoplasm] + D-glucose [periplasm] + H2O [cytoplasm] → ADP [cytoplasm] + D-glucose [cytoplasm] + H+ [cytoplasm] + phosphate [cytoplasm]

190. D-glucose transport via PEP:Pyr PTS, periplasmatic
   D-glucose [periplasm] + Phosphoenolpyruvate [cytoplasm] → D-Glucose 6-phosphate [cytoplasm] + Pyruvate [cytoplasm]

191. L-glutamine diffusion extracellular to periplasm
   L-glutamine [extracellular] ⇌ L-glutamine [periplasm]

192. L-glutamine transport via ABC system, periplasmatic, EC 3.6.3.21
   ATP [cytoplasm] + L-glutamine [periplasm] + H2O [cytoplasm] → ADP [cytoplasm] + L-glutamine [cytoplasm] + H+ [cytoplasm] + phosphate [cytoplasm]

193. L-glutamate diffusion extracellular to periplasm
   L-glutamate [extracellular] ⇌ L-glutamate [periplasm]

194. L-glutamate transport via ABC system, periplasmatic, EC 3.6.3.21
   ATP [cytoplasm] + L-glutamate [periplasm] + H2O [cytoplasm] → ADP [cytoplasm] + L-glutamate [cytoplasm] + H+ [cytoplasm] + phosphate [cytoplasm]

195. L-glutamate transport via proton symport, reversible, periplasmatic
   L-glutamate [periplasm] + H+ [periplasm] ⇌ L-glutamate [cytoplasm] + H+ [cytoplasm]

196. Major Facilitator (Mfs) Tcdb:2.A.18.6.3, periplasmatic
   L-glutamate [periplasm] + Sodium [periplasm] → L-glutamate [cytoplasm] + Sodium [cytoplasm]

197. Glycyl-L-asparagine diffusion extracellular to periplasm
   Glycyl-L-asparagine [extracellular] ⇌ Glycyl-L-asparagine [periplasm]

198. Glycyl-L-asparagine transport via ABC system, periplasmatic
   ATP [cytoplasm] + Glycyl-L-asparagine [periplasm] + H2O [cytoplasm] → ADP [cytoplasm] + Glycyl-L-asparagine [cytoplasm] + H+ [cytoplasm] + phosphate [cytoplasm]

199. Glycyl-L-aspartate diffusion extracellular to periplasm
   Glycyl-L-aspartate [extracellular] ⇌ Glycyl-L-aspartate [periplasm]

200. Glycyl-L-aspartate transport via ABC system, periplasmatic
   ATP [cytoplasm] + Glycyl-L-aspartate [periplasm] + H2O [cytoplasm] → ADP [cytoplasm] + Glycyl-L-aspartate [cytoplasm] + H+ [cytoplasm] + phosphate [cytoplasm]

201. glycine betaine diffusion extracellular to periplasm
   glycine betaine [extracellular] ⇌ glycine betaine [periplasm]

202. Glycine betaine transport via ABC system, periplasmatic
   ATP [cytoplasm] + glycine betaine [periplasm] + H2O [cytoplasm] → ADP [cytoplasm] + glycine betaine [cytoplasm] + H+ [cytoplasm] + phosphate [cytoplasm]

203. Glycine betaine transport via proton symport, reversible, periplasmatic
   glycine betaine [periplasm] + H+ [periplasm] ⇌ glycine betaine [cytoplasm] + H+ [cytoplasm]

204. Glycerol 3-phosphate diffusion extracellular to periplasm
   Glycerol 3-phosphate [extracellular] ⇌ Glycerol 3-phosphate [periplasm]

205. sn-Glycerol 3-phosphate transport via ABC system, periplasmatic, EC 3.6.3.20
   ATP [cytoplasm] + Glycerol 3-phosphate [periplasm] + H2O [cytoplasm] → ADP [cytoplasm] + Glycerol 3-phosphate [cytoplasm] + H+ [cytoplasm] + phosphate [cytoplasm]

206. glycerol-3-phosphate transport in via proton symport irreversible, periplasmatic
   Glycerol 3-phosphate [periplasm] + H+ [periplasm] → Glycerol 3-phosphate [cytoplasm] + H+ [cytoplasm]

207. Gly-Cys diffusion extracellular to periplasm
   Gly-Cys [extracellular] ⇌ Gly-Cys [periplasm]

208. Gly-Cys ABC transporter, periplasmatic
   ATP [cytoplasm] + Gly-Cys [periplasm] + H2O [cytoplasm] → ADP [cytoplasm] + Gly-Cys [cytoplasm] + H+ [cytoplasm] + phosphate [cytoplasm]

209. Glycerol diffusion extracellular to periplasm
   Glycerol [extracellular] ⇌ Glycerol [periplasm]

210. Glycerol Transport via Channel, periplasmatic
   Glycerol [cytoplasm] ⇌ Glycerol [periplasm]

211. Glycyl-L-glutamine diffusion extracellular to periplasm
   Glycyl-L-glutamine [extracellular] ⇌ Glycyl-L-glutamine [periplasm]

212. Glycyl-L-glutamine transport via ABC system, periplasmatic
   ATP [cytoplasm] + Glycyl-L-glutamine [periplasm] + H2O [cytoplasm] → ADP [cytoplasm] + Glycyl-L-glutamine [cytoplasm] + H+ [cytoplasm] + phosphate [cytoplasm]

213. Glycyl-L-glutamate diffusion extracellular to periplasm
   Glycyl-L-glutamate [extracellular] ⇌ Glycyl-L-glutamate [periplasm]

214. Glycyl-L-glutamate transport via ABC system, periplasmatic
   ATP [cytoplasm] + Glycyl-L-glutamate [periplasm] + H2O [cytoplasm] → ADP [cytoplasm] + Glycyl-L-glutamate [cytoplasm] + H+ [cytoplasm] + phosphate [cytoplasm]

215. Glycylleucine diffusion extracellular to periplasm
   Glycylleucine [extracellular] ⇌ Glycylleucine [periplasm]

216. Transport of Glycylleucine by the Apical Pept1 Amino Acid Transporters, periplasmatic
   Glycylleucine [periplasm] + H+ [periplasm] → Glycylleucine [cytoplasm] + H+ [cytoplasm]

217. Glycyl-L-methionine diffusion extracellular to periplasm
   Glycyl-L-methionine [extracellular] ⇌ Glycyl-L-methionine [periplasm]

218. Glycyl-L-methionine transport via ABC system, periplasmatic
   ATP [cytoplasm] + Glycyl-L-methionine [periplasm] + H2O [cytoplasm] → ADP [cytoplasm] + Glycyl-L-methionine [cytoplasm] + H+ [cytoplasm] + phosphate [cytoplasm]

219. Glycylphenylalanine diffusion extracellular to periplasm
   Glycylphenylalanine [extracellular] ⇌ Glycylphenylalanine [periplasm]

220. Glycyl-L-phenylalanine transport via ABC system, periplasmatic
   ATP [cytoplasm] + Glycylphenylalanine [periplasm] + H2O [cytoplasm] → ADP [cytoplasm] + Glycylphenylalanine [cytoplasm] + H+ [cytoplasm] + phosphate [cytoplasm]